Nucleotide interconversion in Neisseria subflava NJ9703
Subsystem of AGORA2 Neisseria subflava NJ9703, a genome-scale metabolic model of Neisseria subflava NJ9703, version 2.01. It holds 55 reactions and 28 genes.
Reactions are grouped by the subsystem they have in other AGORA2 strains.

1. Adenylate Kinase (ADK1), EC 2.7.4.3
   AMP + ATP <-> 2 ADP  (cytoplasm)
   Genes: 546268.4.1995_17.peg

2. Adentylate Kinase (GTP) (ADK3), EC 2.7.4.10, 2.7.4.4
   AMP + GTP <-> ADP + GDP  (cytoplasm)
   Genes: 546268.4.1995_17.peg

3. Adenosine Kinase (ADNK1), EC 2.7.1.20, 2.7.1.74
   Adenosine + ATP -> ADP + AMP + H+  (cytoplasm)
   Genes: g.2187.peg.2150

4. ADPribose Diphosphatase (ADPRDP), EC 3.6.1.13
   ADPribose + H2O -> AMP + 2 H+ + alpha-D-Ribose 5-phosphate  (cytoplasm)
   Genes: g.2187.peg.18

5. Adenylosuccinate Synthase (ADSS), EC 6.3.4.4
   L-aspartate + GTP + IMP -> N6-(1,2-Dicarboxyethyl)-AMP + GDP + 2 H+ + phosphate  (cytoplasm)
   Genes: 546268.4.1125.peg

6. Ap4A hydrolase (AP4AH), EC 3.6.1.41
   P(1),P(4)-bis(5-adenosyl) tetraphosphate(4-) + H2O -> 2 ADP + 2 H+  (cytoplasm)
   Genes: g.2187.peg.1484

7. 3, 5-Bisphosphate Nucleotidase (BPNT), EC 3.1.3.7, 3.1.3.97
   H2O + adenosine 3,5-bismonophosphate(4-) -> AMP + phosphate  (cytoplasm)

8. Cytidylate Kinase (CMP) (CYTK1), EC 2.7.4.14, 2.7.4.25
   ATP + CMP <-> ADP + CDP  (cytoplasm)
   Genes: g.2187.peg.2224

9. adenylate kinase (CTP) (ADK5)
   AMP + CTP <-> ADP + CDP  (cytoplasm)
   Genes: 546268.4.1995_17.peg

10. Nucleoside-Diphosphate Kinase (ATP:CDP) (NDPK3), EC 2.7.4.6
   ATP + CDP <-> ADP + CTP  (cytoplasm)
   Genes: g.2187.peg.2088

11. dCTP deaminase (DCTPD2), EC 3.5.4.13
   CTP + H2O + H+ -> Ammonium + UTP  (cytoplasm)
   Genes: g.2187.peg.1203

12. CTP Synthase (NH3) (CTPS1), EC 6.3.4.2
   ATP + Ammonium + UTP -> ADP + CTP + 2 H+ + phosphate  (cytoplasm)
   Genes: g.2187.peg.1065 or g.2187.peg.32

13. ribonucleoside-triphosphate reductase (CTP) (RNTR3), EC 1.17.4.2
   CTP + Reduced thioredoxin -> dCTP + H2O + Oxidized thioredoxin  (cytoplasm)
   Genes: g.2187.peg.2181

14. adenylate kinase (dCTP) (ADK8)
   AMP + dCTP <-> ADP + dCDP  (cytoplasm)
   Genes: 546268.4.1995_17.peg

15. Cytidylate Kinase (dCMP) (CYTK2), EC 2.7.4.13, 2.7.4.14, 2.7.4.25
   ATP + dCMP <-> ADP + dCDP  (cytoplasm)
   Genes: g.2187.peg.2224

16. Nucleoside-Diphosphate Kinase (ATP:dCDP) (NDPK7), EC 2.7.4.6
   ATP + dCDP <-> ADP + dCTP  (cytoplasm)
   Genes: g.2187.peg.2088

17. dCTP deaminase (DCTPD), EC 3.5.4.13
   dCTP + H2O + H+ -> dUTP + Ammonium  (cytoplasm)
   Genes: g.2187.peg.1203

18. adenylate kinase (dUTP) (ADK11)
   AMP + dUTP <-> ADP + dUDP  (cytoplasm)
   Genes: 546268.4.1995_17.peg

19. Nucleoside-Diphosphate Kinase (ATP:dUDP) (NDPK6), EC 2.7.4.6
   ATP + dUDP <-> ADP + dUTP  (cytoplasm)
   Genes: g.2187.peg.2088

20. ATP:dUMP Phosphotransferase (URIDK3), EC 3.2.1.18
   ATP + dUMP <-> ADP + dUDP  (cytoplasm)
   Genes: g.2187.peg.1238

21. Nucleoside-Diphosphate Kinase (ATP:UDP) (NDPK2), EC 2.7.4.6
   ATP + UDP <-> ADP + UTP  (cytoplasm)
   Genes: 546268.4.996_16.peg

22. ribonucleoside-triphosphate reductase (UTP) (RNTR4), EC 1.17.4.2
   Reduced thioredoxin + UTP -> dUTP + H2O + Oxidized thioredoxin  (cytoplasm)
   Genes: g.2187.peg.2181

23. Uridine triphosphate:AMP phosphotransferase (UTPATPT), EC 2.7.4.10
   AMP + UTP <-> ADP + UDP  (cytoplasm)
   Genes: 546268.4.1995_17.peg

24. Ribonucleoside-Diphosphate Reductase (CDP) (RNDR3), EC 1.17.4.1
   CDP + Reduced thioredoxin -> dCDP + H2O + Oxidized thioredoxin  (cytoplasm)
   Genes: g.2187.peg.576 or g.2187.peg.815

25. Deoxyadenosine Deaminase (DADA), EC 3.5.4.4
   2-deoxyadenosine + H2O + H+ -> Deoxyinosine + Ammonium  (cytoplasm)
   Genes: g.2187.peg.459

26. Deoxyadenosine Kinase (DADNK), EC 2.7.1.145, 2.7.1.74, 2.7.1.76
   ATP + 2-deoxyadenosine -> ADP + dAMP(2-) + H+  (cytoplasm)
   Genes: g.2187.peg.1373 and g.2187.peg.1373

27. ATP:AMP Phosphotransferase Ec:2.7.4.11 (r0345)
   ATP + dAMP(2-) <-> ADP + dADP  (cytoplasm)
   Genes: g.2187.peg.1815

28. adenylate kinase (dATP) (ADK7)
   AMP + dATP <-> ADP + dADP  (cytoplasm)
   Genes: 546268.4.1995_17.peg

29. guanylate kinase (GMPdATP) (GK2), EC 2.7.4.8
   dATP + GMP <-> dADP + GDP  (cytoplasm)
   Genes: g.2187.peg.1238

30. Nucleoside-Diphosphate Kinase (ATP:dADP) (NDPK8), EC 2.7.4.6
   ATP + dADP <-> ADP + dATP  (cytoplasm)
   Genes: g.2187.peg.2088

31. IMP Dehydrogenase (IMPD), EC 1.1.1.205
   H2O + IMP + NAD+ -> H+ + NADH + Xanthosine 5-phosphate  (cytoplasm)
   Genes: 546268.4.1535_19.peg

32. GMP Synthase (GMPS2), EC 6.3.5.2
   ATP + L-glutamine + H2O + Xanthosine 5-phosphate -> AMP + L-glutamate + GMP + 2 H+ + Diphosphate  (cytoplasm)
   Genes: 546268.4.1049_17.peg

33. Guanylate Kinase (GMP:ATP) (GK1), EC 2.7.4.8
   ATP + GMP <-> ADP + GDP  (cytoplasm)
   Genes: g.2187.peg.1238 or g.2187.peg.1238

34. Nucleoside-Diphosphate Kinase (ATP:GDP) (NDPK1), EC 2.7.4.6
   ATP + GDP <-> ADP + GTP  (cytoplasm)
   Genes: g.2187.peg.2088

35. guanosine-3,5-bis(diphosphate) 3-diphosphatase (PPGPPDP), EC 3.1.7.2
   H2O + Guanosine 3,5-bis(diphosphate) -> GDP + Diphosphate  (cytoplasm)
   Genes: g.2187.peg.1086

36. Ribonucleoside-Diphosphate Reductase (ADP) (RNDR1), EC 1.17.4.1
   ADP + Reduced thioredoxin -> dADP + H2O + Oxidized thioredoxin  (cytoplasm)
   Genes: g.2187.peg.576 or g.2187.peg.815

37. Ribonucleoside-Diphosphate Reductase (GDP) (RNDR2), EC 1.17.4.1
   GDP + Reduced thioredoxin -> dGDP + H2O + Oxidized thioredoxin  (cytoplasm)
   Genes: g.2187.peg.576 or g.2187.peg.815

38. adenylate kinase (dGTP) (ADK9)
   AMP + dGTP <-> ADP + dGDP  (cytoplasm)
   Genes: 546268.4.1995_17.peg

39. Deoxyguanylate Kinase (dGMP:ATP) (DGK1), EC 2.7.4.12, 2.7.4.13, 2.7.4.8
   ATP + dGMP <-> ADP + dGDP  (cytoplasm)
   Genes: g.2187.peg.1238 or g.2187.peg.1238

40. Nucleoside-Diphosphate Kinase (ATP:dGDP) (NDPK5), EC 2.7.4.6
   ATP + dGDP <-> ADP + dGTP  (cytoplasm)
   Genes: g.2187.peg.2088

41. Nucleoside triphosphate tripolyhydrolase (NTPTP1), EC 3.1.5.1
   dGTP + H2O -> Deoxyguanosine + triphosphate(5-)  (cytoplasm)
   Genes: g.2187.peg.2187

42. ATP:Deoxyguanosine 5-Phosphotransferase (r0456), EC 2.7.1.113
   ATP + Deoxyguanosine -> ADP + dGMP + H+  (cytoplasm)
   Genes: (g.2187.peg.1373 and g.2187.peg.1373) or g.2187.peg.1373

43. adenylate kinase (Inorganic triphosphate) (ADK2), EC 2.7.4.3
   AMP + triphosphate(5-) <-> ADP + Diphosphate  (cytoplasm)
   Genes: g.2187.peg.1815

44. Ribonucleoside-Diphosphate Reductase (UDP) (RNDR4), EC 1.17.4.1
   Reduced thioredoxin + UDP -> dUDP + H2O + Oxidized thioredoxin  (cytoplasm)
   Genes: g.2187.peg.576 or g.2187.peg.815

45. ribonucleoside-triphosphate reductase (ATP) (RNTR1), EC 1.17.4.2
   ATP + Reduced thioredoxin -> dATP + H2O + Oxidized thioredoxin  (cytoplasm)
   Genes: g.2187.peg.2181

46. ribonucleoside-triphosphate reductase (GTP) (RNTR2), EC 1.17.4.2
   GTP + Reduced thioredoxin -> dGTP + H2O + Oxidized thioredoxin  (cytoplasm)
   Genes: g.2187.peg.2181

47. Sulfate Adenylyltransferase (SADT), EC 2.7.7.4
   ATP + H+ + sulfate -> 5-adenylyl sulfate(2-) + Diphosphate  (cytoplasm)
   Genes: 546268.4.1209_9.peg or 546268.4.674_10.peg

48. Thymidylate Synthase (TMDS), EC 2.1.1.45
   dUMP + 5,10-Methylenetetrahydrofolate -> 7,8-Dihydrofolate + dTMP  (cytoplasm)
   Genes: 546268.4.629_20.peg

49. DTMP Kinase (DTMPK), EC 2.7.4.12, 2.7.4.13, 2.7.4.9
   ATP + dTMP -> ADP + dTDP  (cytoplasm)
   Genes: g.2187.peg.67

50. adenylate kinase (dTTP) (ADK10)
   AMP + dTTP <-> ADP + dTDP  (cytoplasm)
   Genes: 546268.4.1995_17.peg

51. Nucleoside-Diphosphate Kinase (ATP:dTDP) (NDPK4), EC 2.7.4.6
   ATP + dTDP <-> ADP + dTTP  (cytoplasm)
   Genes: g.2187.peg.2088

52. UMP Kinase (UMPK), EC 2.7.4.14, 2.7.4.22, 2.7.4.4
   ATP + UMP <-> ADP + UDP  (cytoplasm)
   Genes: 546268.4.peg.1473

53. Guanosine Aminohydrolase (r1384), EC 3.5.4.15
   Guanosine + H2O + H+ <-> Ammonium + xanthosine  (cytoplasm)
   Genes: g.2187.peg.2109

54. ITPcytidine 5-phosphotransferase (CYTDK3), EC 2.7.4.14
   Cytidine + ITP(3-) -> CMP + H+ + IDP(3-)  (cytoplasm)
   Genes: g.2187.peg.2224

55. Nucleoside-Diphosphate Kinase (ATP:IDP) (NDPK9), EC 2.7.4.6
   ATP + IDP(3-) <-> ADP + ITP(3-)  (cytoplasm)
   Genes: g.2187.peg.2088

Genes: 546268.4.1995_17.peg, g.2187.peg.1815, g.2187.peg.2150, g.2187.peg.18, 546268.4.1125.peg, g.2187.peg.1484, g.2187.peg.1065, g.2187.peg.32, g.2187.peg.2224, g.2187.peg.459, g.2187.peg.1373, g.2187.peg.1203, g.2187.peg.1238, g.2187.peg.67, 546268.4.1049_17.peg, 546268.4.1535_19.peg, g.2187.peg.2088, 546268.4.996_16.peg, g.2187.peg.2187, g.2187.peg.1086, g.2187.peg.576, g.2187.peg.815, g.2187.peg.2181, 546268.4.1209_9.peg, 546268.4.674_10.peg, 546268.4.629_20.peg, 546268.4.peg.1473, g.2187.peg.2109